One subsystem of KBase model GCF_000263195.1, a genome-scale metabolic model of Emticicia oligotrophica DSM 17448: 16 reactions and 16 genes.
The model file names no subsystems; reactions are grouped by the subsystem or pathway that their identifiers have in BiGG, VMH, KEGG or MetaCyc, so a group may be only a fragment of its pathway.

1. 5,6,7,8-tetrahydrobiopterin:NAD+ oxidoreductase, EC 1.5.1.34, 1.6.99.7
   NADH + H+ + Dihydrobiopterin ⇌ NAD + Tetrahydrobiopterin  (cytosol)
   Genes: EMTOL_RS12270 and EMTOL_RS12110

2. 5,6,7,8-tetrahydrobiopterin:NADP+ oxidoreductase, EC 1.5.1.34
   NADPH + H+ + Dihydrobiopterin ⇌ NADP + Tetrahydrobiopterin  (cytosol)
   Genes: EMTOL_RS12270 and EMTOL_RS12110

3. chorismate:L-glutamine aminotransferase, EC 2.6.1.85
   L-Glutamine + Chorismate ⇌ L-Glutamate + ADC  (cytosol)
   Genes: EMTOL_RS08750 or EMTOL_RS08750 or EMTOL_RS17725

4. 7,8-dihydropteroate:L-glutamate ligase (ADP-forming), EC 6.3.2.12, 6.3.2.17
   ATP + L-Glutamate + Dihydropteroate → ADP + Phosphate + H+ + Dihydrofolate  (cytosol)
   Genes: EMTOL_RS19315

5. Tetrahydrofolate:L-glutamate gamma-ligase (ADP-forming), EC 6.3.2.17
   ATP + L-Glutamate + Tetrahydrofolate → ADP + Phosphate + H+ + THF-L-glutamate  (cytosol)
   Genes: EMTOL_RS19315

6. 4-amino-4-deoxychorismate pyruvate-lyase, EC 4.1.3.38
   ADC → Pyruvate + H+ + ABEE  (cytosol)
   Genes: EMTOL_RS17730

7. 2-amino-4-hydroxy-6-hydroxymethyl-7,8-dihydropteridine-diphosphate:4-aminobenzoate 2-amino-4-hydroxydihydropteridine-6-methenyltransferase, EC 2.5.1.15
   ABEE + 2-Amino-4-hydroxy-6-hydroxymethyl-7-8-dihydropteridinediphosphate → PPi + H+ + Dihydropteroate  (cytosol)
   Genes: EMTOL_RS17675

8. 2-amino-4-hydroxy-6-hydroxymethyl-7,8-dihydropteridine:4-aminobenzoate 2-amino-4-hydroxydihydropteridine-6-methenyltransferase, EC 2.5.1.15
   ABEE + 6-hydroxymethyl dihydropterin ⇌ H2O + Dihydropteroate  (cytosol)
   Genes: EMTOL_RS17675

9. GTP 8,9-hydrolase, EC 3.5.4.16
   H2O + GTP → Formamidopyrimidine nucleoside triphosphate  (cytosol)
   Genes: EMTOL_RS18930

10. formamidopyrimidine nucleoside triphosphate amidohydrolase, EC 3.5.4.16
   H2O + Formamidopyrimidine nucleoside triphosphate ⇌ Formate + H+ + 2,5-Diaminopyrimidine nucleoside triphosphate  (cytosol)
   Genes: EMTOL_RS18930

11. 2,5-Diaminopyrimidine nucleoside triphosphate mutase, EC 3.5.4.16
   2,5-Diaminopyrimidine nucleoside triphosphate ⇌ 2,5-Diamino-6-(5'-triphosphoryl-3',4'-trihydroxy-2'-oxopentyl)- amino-4-oxopyrimidine  (cytosol)
   Genes: EMTOL_RS18930

12. 2-Amino-4-hydroxy-6-(erythro-1,2,3-trihydroxypropyl) dihydropteridine triphosphate hydrolase, EC 3.5.4.16
   2,5-Diamino-6-(5'-triphosphoryl-3',4'-trihydroxy-2'-oxopentyl)- amino-4-oxopyrimidine → H2O + 7,8-Dihydroneopterin 3'-triphosphate  (cytosol)
   Genes: EMTOL_RS18930

13. 2-amino-4-hydroxy-6-(erythro-1,2,3-trihydroxypropyl) dihydropteridine triphosphate lyase, EC 4.2.3.12
   7,8-Dihydroneopterin 3'-triphosphate ⇌ Triphosphate + 6-Pyruvoyltetrahydropterin  (cytosol)
   Genes: EMTOL_RS18925 and EMTOL_RS18205

14. 2-Amino-4-hydroxy-6-(erythro-1,2,3-trihydroxypropyl) dihydropteridine triphosphate phosphohydrolase (alkaline optimum), EC 3.1.3.1
   3 H2O + 7,8-Dihydroneopterin 3'-triphosphate → 3 Phosphate + 3 H+ + Dihydroneopterin  (cytosol)
   Genes: EMTOL_RS15795 and EMTOL_RS12585 and EMTOL_RS13675 and EMTOL_RS12225

15. 2-amino-4-hydroxy-6-(D-erythro-1,2,3-trihydroxypropyl)-7,8-dihydropteridine glycolaldehyde-lyase, EC 4.1.2.25
   Dihydroneopterin ⇌ Glycolaldehyde + 6-hydroxymethyl dihydropterin  (cytosol)
   Genes: EMTOL_RS19505

16. ATP:2-amino-4-hydroxy-6-hydroxymethyl-7,8-dihydropteridine 6'-pyrophosphotransferase, EC 2.7.6.3
   ATP + 6-hydroxymethyl dihydropterin ⇌ AMP + H+ + 2-Amino-4-hydroxy-6-hydroxymethyl-7-8-dihydropteridinediphosphate  (cytosol)
   Genes: EMTOL_RS08440

Subsystem: Folate biosynthesis